Organism: Davidia involucrata
Source: MapMan bin assignment (PLAZA 5.0)

Genes assigned to this bin (1):
- Dinv10159

MapMan bin: Nutrient uptake > metal homeostasis > iron > chelation-based strategy uptake > phytosiderophore biosynthesis > nicotianamine amino transferase
Identifier: 25.4.2.2.1.2
Parent bin: Nutrient uptake > metal homeostasis > iron > chelation-based strategy uptake > phytosiderophore biosynthesis
